# Base excision repair - Aptenodytes forsteri (emperor penguin)
KEGG pathway afor03410
Organism: Aptenodytes forsteri (emperor penguin) (Eukaryotes > Animals > Birds > other Neoaves)
Projected from a reference pathway through KEGG orthologs, so not all of it need apply to this organism.
Only part of this genome's gene assignments is listed here.
Class: Genetic Information Processing > Replication and repair

Base excision repair (BER) is the predominant DNA damage repair pathway for the processing of small base lesions, derived from oxidation and alkylation damages. BER is normally defined as DNA repair initiated by lesion-specific DNA glycosylases and completed by either of the two sub-pathways: short-patch BER where only one nucleotide is replaced and long-patch BER where 2-13 nucleotides are replaced. Each sub-pathway of BER relies on the formation of protein complexes that assemble at the site of the DNA lesion and facilitate repair in a coordinated fashion. This process of complex formation appears to provide an increase in specificity and efficiency to the BER pathway, thereby facilitating the maintenance of genome integrity by preventing the accumulation of highly toxic repair intermediates.

Genes:
POLE (103901253): LOW QUALITY PROTEIN: DNA polymerase epsilon catalytic subunit A [K02324; EC 2.7.7.7]
POLE2 (103907693): DNA polymerase epsilon subunit 2 [K02325; EC 2.7.7.7]
POLE3 (103902570): DNA polymerase epsilon subunit 3 [K02326; EC 2.7.7.7]
POLD2 (103904150): DNA polymerase delta subunit 2 isoform X1 [K02328]
POLB (103901098): DNA polymerase beta [K02330; EC 2.7.7.7, 4.2.99.-]
POLG (103896725): DNA polymerase gamma 1 [K02332; EC 2.7.7.7]
POLG2 (103905896): DNA polymerase gamma 2 [K02333]
POLD3 (103896955): DNA polymerase delta subunit 3 [K03504]
POLL (103897695): DNA polymerase lambda isoform X1 [K03512; EC 2.7.7.7, 4.2.99.-]
MUTYH (103905711): adenine DNA glycosylase [K03575; EC 3.2.2.31]
UNG (103902836): uracil-DNA glycosylase [K03648; EC 3.2.2.27]
MPG (103897717): DNA-3-methyladenine glycosylase [K03652; EC 3.2.2.21]
FEN1 (103907367): flap endonuclease 1 [K04799; EC 3.1.-.-]
PCNA (103894426): proliferating cell nuclear antigen [K04802]
PARG (103893535): poly(ADP-ribose) glycohydrolase [K07759; EC 3.2.1.143]
NEIL1 (103898602): endonuclease 8-like 1 [K10567; EC 3.2.2.-, 4.2.99.18]
NEIL2 (103906926): endonuclease 8-like 2 [K10568; EC 3.2.2.-, 4.2.99.18]
NEIL3 (103893308): endonuclease 8-like 3 [K10569; EC 3.2.2.-, 4.2.99.18]
RFC1 (103899659): replication factor C subunit 1 [K10754]
RFC2 (103896541): replication factor C subunit 2 [K10755]
RFC4 (103906198): replication factor C subunit 4 [K10755]
RFC5 (103896486): replication factor C subunit 5 [K10756]
RFC3 (103907995): replication factor C subunit 3 [K10756]
NTHL1 (103905043): endonuclease III-like protein 1 [K10773; EC 3.2.2.-, 4.2.99.18]
LIG3 (103905401): DNA ligase 3 [K10776; EC 6.5.1.1]
PARP3 (103895234): poly [ADP-ribose] polymerase 3 [K10798; EC 2.4.2.-]
PARP4 (103898986): poly [ADP-ribose] polymerase 4 [K10798; EC 2.4.2.-]
MBD4 (103902885): methyl-CpG-binding domain protein 4 [K10801; EC 3.2.2.-]
HMGB1 (103907951): high mobility group protein B1 [K10802]
TDP1 (103900154): tyrosyl-DNA phosphodiesterase 1 [K10862; EC 3.1.4.-]
APTX (103903770): aprataxin [K10863; EC 3.6.1.70, 3.6.1.71, 3.6.1.72]
ADPRS (103903527): poly(ADP-ribose) glycohydrolase ARH3 [K11687; EC 3.2.1.143]
TDG (103906507): G\/T mismatch-specific thymine DNA glycosylase isoform X1 [K20813; EC 3.2.2.29]
PARP1 (103904171): poly [ADP-ribose] polymerase 1 [K24070; EC 2.4.2.30]
